A KEGG organism pathway
Organism: Azospira oryzae (Prokaryotes > Bacteria > Betaproteobacteria > Azospira)
The steps and any description are KEGG's general ones. This genome's genes are matched to them by orthology.

Genes
  Dsui_2385: transcription-repair coupling factor Mfd [K03723; EC 5.6.2.4]
  Dsui_1622: excinuclease ABC, A subunit [K03701]
  Dsui_2434: excinuclease ABC, B subunit [K03702]
  Dsui_2470: excinuclease ABC, C subunit [K03703]
  Dsui_1227: DNA/RNA helicase, superfamily I [K03657; EC 5.6.2.4]
  Dsui_0459: DNA polymerase I [K02335; EC 2.7.7.7]
  Dsui_2701: DNA ligase, NAD-dependent [K01972; EC 6.5.1.2]

The pathway described above: Nucleotide excision repair - Azospira oryzae
KEGG pathway dsu03420
Class: Genetic Information Processing > Replication and repair

Nucleotide excision repair (NER) is a mechanism to recognize and repair bulky DNA damage caused by compounds, environmental carcinogens, and exposure to UV-light. In humans hereditary defects in the NER pathway are linked to at least three diseases: xeroderma pigmentosum (XP), Cockayne syndrome (CS), and trichothiodystrophy (TTD). The repair of damaged DNA involves at least 30 polypeptides within two different sub-pathways of NER known as transcription-coupled repair (TCR-NER) and global genome repair (GGR-NER). TCR refers to the expedited repair of lesions located in the actively transcribed strand of genes by RNA polymerase II (RNAP II). In GGR-NER the first step of damage recognition involves XPC-hHR23B complex together with XPE complex (in prokaryotes, uvrAB complex). The following steps of GGR-NER and TCR-NER are similar.
